Organism: Pseudonocardia ammonioxydans. Proteins placed by automatic annotation (unreviewed entries).

Member: phosphogluconate dehydratase (EC 4.2.1.12). Genes: edd (SAMN05216207_10264, A0A1I5DDR2)
  6-phospho-D-gluconate = 2-dehydro-3-deoxy-6-phospho-D-gluconate + H2O [RHEA:17277]

Pathway: Entner-Doudoroff pathway (carbohydrate metabolism) in Pseudonocardia ammonioxydans.
